Methylglyoxal Metabolism in Marinobacterium jannaschii DSM 6295
Subsystem of EMBL GEMs Marinobacterium jannaschii DSM 6295, a genome-scale metabolic model of Marinobacterium jannaschii DSM 6295. It holds 6 reactions and 7 genes.
The model file names no subsystems; reactions are grouped by the subsystem or pathway that their identifiers have in BiGG, VMH, KEGG or MetaCyc, so a group may be only a fragment of its pathway.

1. Lacaldehyde reductase (R-propane-1,2-diol forming), EC 1.1.1.77
   H+ + D-Lactaldehyde + NADH ⇌ (R)-Propane-1,2-diol + NAD+  (cytosol)

2. Methylglyoxal synthase, EC 4.2.3.3
   Dihydroxyacetone phosphate → Methylglyoxal + Phosphate  (cytosol)
   Genes: WP_027857524.1 (can also be spontaneous)

3. Aldose reductase (methylglyoxal), EC 1.1.1.-
   H+ + Methylglyoxal + NADPH → Acetol + NADP+  (cytosol)
   Genes: WP_027857875.1

4. L-Lactaldehyde:NADP+ 1-oxidoreductase, EC 1.2.1.49
   H+ + Methylglyoxal + NADPH → L-Lactaldehyde + NADP+  (cytosol)

5. Lactoylglutathione lyase, EC 4.4.1.5
   Reduced glutathione + Methylglyoxal → (R)-S-Lactoylglutathione  (cytosol)
   Genes: WP_027856477.1 or WP_027858257.1 or WP_027859377.1

6. Hydroxyacylglutathione hydrolase, EC 3.1.2.6
   H2O + (R)-S-Lactoylglutathione → Reduced glutathione + H+ + D-Lactate  (cytosol)
   Genes: WP_027857018.1 or WP_027859170.1

Genes: WP_027857875.1, WP_027857018.1, WP_027859170.1, WP_027856477.1, WP_027858257.1, WP_027859377.1, WP_027857524.1